A KEGG organism pathway
Organism: Nelumbo nucifera (sacred lotus) (Eukaryotes > Plants > Eudicots > Lotus family)
The steps and any description are KEGG's general ones. This genome's genes are matched to them by orthology.

Genes:
104590500: DEAD-box ATP-dependent RNA helicase 42-like [K12811; EC 5.6.2.7]
104592428: DEAD-box ATP-dependent RNA helicase 56-like [K12812; EC 5.6.2.7]
104595377: DEAD-box ATP-dependent RNA helicase 56 [K12812; EC 5.6.2.7]
104604418: DEAD-box ATP-dependent RNA helicase 56-like [K12812; EC 5.6.2.7]
104601108: pre-mRNA-splicing factor ATP-dependent RNA helicase DEAH1-like [K12813; EC 5.6.2.6]
EMB3011 (104591685): pre-mRNA-splicing factor ATP-dependent RNA helicase DEAH7 [K12815; EC 5.6.2.6]
104587187: pre-mRNA-processing factor 17 [K12816]
104611938: pre-mRNA-splicing factor 18 [K12817]
104591669: probable pre-mRNA-splicing factor ATP-dependent RNA helicase DEAH4 [K12818; EC 5.6.2.6]
104595589: ATP-dependent RNA helicase DEAH11, chloroplastic-like [K12818; EC 5.6.2.6]
104599437: pre-mRNA-splicing factor ATP-dependent RNA helicase DEAH10 [K12818; EC 5.6.2.6]
104604222: ATP-dependent RNA helicase DEAH12, chloroplastic-like [K12818; EC 5.6.2.6]
104608235: probable pre-mRNA-splicing factor ATP-dependent RNA helicase DEAH5 [K12818; EC 5.6.2.6]
104588080: pre-mRNA-splicing factor SLU7-like [K12819]
104605711: pre-mRNA-splicing factor SLU7 [K12819]
104605025: probable pre-mRNA-splicing factor ATP-dependent RNA helicase DEAH2 [K12820; EC 5.6.2.6]
104603920: small nuclear ribonucleoprotein-associated protein B-like [K11086]
104610321: small nuclear ribonucleoprotein-associated protein B'-like [K11086]
104594384: small nuclear ribonucleoprotein Sm D1-like [K11087]
104598941: small nuclear ribonucleoprotein Sm D2 [K11096]
104606181: small nuclear ribonucleoprotein Sm D2-like [K11096]
104587114: small nuclear ribonucleoprotein SmD3b-like [K11088]
104603743: small nuclear ribonucleoprotein SmD3b-like [K11088]
104601412: small nuclear ribonucleoprotein E-like [K11097]
104598046: probable small nuclear ribonucleoprotein F [K11098]
104598314: probable small nuclear ribonucleoprotein F [K11098]
104610314: probable small nuclear ribonucleoprotein G [K11099]
104595719: U1 small nuclear ribonucleoprotein 70 kDa-like [K11093]
U1-70K (104601890): U1 small nuclear ribonucleoprotein 70 kDa-like [K11093]
U1A (104598920): U1 small nuclear ribonucleoprotein [K11091]
104603289: U1 small nuclear ribonucleoprotein C-like [K11095]
104605819: U1 small nuclear ribonucleoprotein C-like [K11095]
104591239: pre-mRNA-processing protein 40A-like [K12821]
PRP40A (104609033): pre-mRNA-processing protein 40A [K12821]
104590867: RNA-binding protein 25 [K12822]
104586614: DEAD-box ATP-dependent RNA helicase 20 [K12823; EC 5.6.2.7]
104591406: ATP-dependent RNA helicase-like protein DB10 [K12823; EC 5.6.2.7]
104593097: DEAD-box ATP-dependent RNA helicase 20-like [K12823; EC 5.6.2.7]
104594469: ATP-dependent RNA helicase DBP2-like [K12823; EC 5.6.2.7]
104600731: DEAD-box ATP-dependent RNA helicase 20-like [K12823; EC 5.6.2.7]
104607084: DEAD-box ATP-dependent RNA helicase 40 [K12823; EC 5.6.2.7]
PRP40C (104592541): pre-mRNA-processing protein 40C [K12824]
TAF15B (104602525): transcription initiation factor TFIID subunit 15b [K13098]
U2A' (104592667): U2 small nuclear ribonucleoprotein A' [K11092]
U2B'' (104597240): U2 small nuclear ribonucleoprotein B'' [K11094]
104593542: probable splicing factor 3A subunit 1 [K12825]
104604567: splicing factor 3A subunit 2 [K12826]
ATO (104604006): splicing factor SF3a60 homolog [K12827]
104598042: splicing factor 3B subunit 1 [K12828]
104586452: splicing factor 3B subunit 2-like [K12829]
104588886: splicing factor 3B subunit 2-like [K12829]
104594657: splicing factor 3B subunit 3-like [K12830]
104597643: splicing factor 3B subunit 3 [K12830]
104599257: splicing factor 3B subunit 3-like [K12830]
104590842: RNA-binding protein 7 [K12831]
EMB2444 (104601632): splicing factor 3B subunit 4 [K12831]
104600903: uncharacterized protein At4g14342 [K12832]
104589023: splicing factor 3B subunit 6-like protein [K12833]
104590492: splicing factor 3B subunit 6-like protein [K12833]
104602577: PHD finger-like domain-containing protein 5B [K12834]
104607287: PHD finger-like domain-containing protein 5B [K12834]
104613028: PHD finger-like domain-containing protein 5B [K12834]
104605060: DEAD-box ATP-dependent RNA helicase 24 [K12835; EC 5.6.2.7]
104587598: splicing factor U2af small subunit B-like [K12836]
104612506: splicing factor U2af small subunit B-like [K12836]
104587169: splicing factor U2af large subunit B-like [K12837]
104588172: splicing factor U2af large subunit B-like [K12837]
104595741: splicing factor U2af large subunit
104612326: splicing factor U2af large subunit
104593939: survival of motor neuron-related-splicing factor 30 [K12839]
DRT111 (104585870): DNA-damage-repair/toleration protein DRT111, chloroplastic [K12840]
104609179: protein RRC1-like [K12842]
104612479: protein RRC1-like [K12842]
104596411: sm-like protein LSM2 [K12621]
104612860: sm-like protein LSM2 [K12621]
104586242: sm-like protein LSM3B [K12622]
104599890: sm-like protein LSM3A [K12622]
104598968: probable U6 snRNA-associated Sm-like protein LSm4 [K12623]
EMB1644 (104606161): probable U6 snRNA-associated Sm-like protein LSm4 [K12623]
SAD1 (104598217): sm-like protein LSM5 [K12624]
104611008: sm-like protein LSM36B [K12625]
104597434: sm-like protein LSM7 [K12626]
104613018: sm-like protein LSM7 [K12626]
104603070: sm-like protein LSM8 [K12627]
104611041: sm-like protein LSM8 [K12627]
104594680: U4/U6 small nuclear ribonucleoprotein Prp3 [K12843]
LIS (104598354): U4/U6 small nuclear ribonucleoprotein PRP4-like protein [K12662]
104590635: peptidyl-prolyl cis-trans isomerase CYP22 [K09567; EC 5.2.1.8]
EMB1220 (104593235): U4/U6 small nuclear ribonucleoprotein Prp31 [K12844]
104597067: NHP2-like protein 1 [K12845]
104601142: NHP2-like protein 1 [K12845]
104593927: U4/U6.U5 small nuclear ribonucleoprotein 27 kDa protein-like [K12846]
104599493: U4/U6.U5 small nuclear ribonucleoprotein 27 kDa protein [K12846]
104594165: U4/U6.U5 tri-snRNP-associated protein 2 [K12847]
DOT2 (104596774): SART-1 family protein DOT2 [K11984]
104598826: zinc finger matrin-type protein 2 [K12848]
104588996: pre-mRNA-splicing factor 38 [K12849]
ATSRL1 (104596319): pre-mRNA-splicing factor 38B [K12850]
104612861: pre-mRNA-splicing factor 38B-like [K12850]
MEE5 (104588504): 110 kDa U5 small nuclear ribonucleoprotein component CLO [K12852]
104606881: DExH-box ATP-dependent RNA helicase DExH12-like [K12854; EC 5.6.2.6]
EMB2770 (104588885): protein STABILIZED1 [K12855]
104586121: pre-mRNA-processing-splicing factor 8A [K12856]
SUS2 (104592483): pre-mRNA-processing-splicing factor 8A [K12856]
104607792: U5 small nuclear ribonucleoprotein 40 kDa protein [K12857]
104591903: DEAD-box ATP-dependent RNA helicase 21 [K12858; EC 5.6.2.7]
YLS8 (104610110): thioredoxin-like protein YLS8 [K12859]
104611002: pre-mRNA-processing factor 19-like [K10599; EC 2.3.2.27]
CDC5 (104589994): cell division cycle 5-like protein [K12860]
MOS4 (104604144): pre-mRNA-splicing factor SPF27 homolog [K12861]
104598943: protein pleiotropic regulatory locus 1-like [K12862]
104606179: protein pleiotropic regulatory locus 1 [K12862]
104588695: protein CWC15 homolog [K12863]
104594287: protein CWC15 homolog [K12863]
104607012: beta-catenin-like protein 1 [K12864]
104586952: stromal 70 kDa heat shock-related protein, chloroplastic-like [K03283]
104586953: stromal 70 kDa heat shock-related protein, chloroplastic-like [K03283]
104594564: heat shock cognate 70 kDa protein 2 [K03283]
104594575: heat shock cognate 70 kDa protein 2-like [K03283]
104594972: heat shock cognate 70 kDa protein 2-like [K03283]
104603244: heat shock 70 kDa protein-like [K03283]
104603897: stromal 70 kDa heat shock-related protein, chloroplastic [K03283]
104609133: heat shock 70 kDa protein-like [K03283]
104609134: heat shock 70 kDa protein [K03283]
104596944: uncharacterized LOC104596944 [K12865]
104595115: SNW/SKI-interacting protein-like [K06063]
104598589: SNW/SKI-interacting protein-like [K06063]
104588638: pre-mRNA-splicing factor SYF1 [K12867]
104603905: pre-mRNA-splicing factor syf2-like [K12868]
104611540: pre-mRNA-splicing factor syf2-like [K12868]
104600316: crooked neck-like protein 1 [K12869]
104599888: pre-mRNA-splicing factor ISY1 homolog [K12870]
104589285: peptidyl-prolyl cis-trans isomerase CYP18-2 [K12733; EC 5.2.1.8]
104591609: coiled-coil domain-containing protein 12 [K12871]
104601197: zinc finger CCCH domain-containing protein 40-like [K12872]
104611444: zinc finger CCCH domain-containing protein 49-like [K12872]
104588845: protein BUD31 homolog 2-like [K12873]
104602817: protein BUD31 homolog 2 [K12873]
EMB2765 (104600121): intron-binding protein aquarius [K12874]
104600068: apoptotic chromatin condensation inducer in the nucleus [K12875]
104605908: formin-like [K12875]
EIF4A-III (104587558): eukaryotic initiation factor 4A-3 [K13025; EC 5.6.2.7]
104606290: RNA-binding protein 8A-B [K12876]
104613424: RNA-binding protein 8A-like [K12876]
104598410: protein mago nashi homolog [K12877]
104610515: protein mago nashi homolog [K12877]
104603927: THO complex subunit 1-like [K12878]
104607737: THO complex subunit 1-like [K12878]
THO2 (104607288): THO complex subunit 2 [K12879]
TEX1 (104588549): THO complex subunit 3 [K12880]
104594587: THO complex subunit 4A-like [K12881]
104599317: THO complex subunit 4A [K12881]
ALY4 (104607348): THO complex subunit 4D [K12881]
ABH1 (104599013): nuclear cap-binding protein subunit 1 [K12882]
CBP20 (104599466): nuclear cap-binding protein subunit 2 [K12883]
104593094: glycine-rich RNA-binding protein 3, mitochondrial [K12741]
104593496: UBP1-associated protein 2A-like [K12741]
UBA2A (104593504): UBP1-associated protein 2A [K12741]
104594284: heterogeneous nuclear ribonucleoprotein 1 [K12741]
104597946: glycine-rich RNA-binding protein 3, mitochondrial-like [K12741]
GR-RBP5 (104599234): glycine-rich RNA-binding protein 3, mitochondrial [K12741]
104600047: UBP1-associated protein 2A-like [K12741]
104600050: UBP1-associated protein 2A-like [K12741]
104602431: RNA-binding protein Musashi homolog 2-like [K12741]
104612135: UBP1-associated protein 2C [K12741]
104593794: serine/arginine-rich splicing factor SR34A [K12890]
104598953: serine/arginine-rich-splicing factor SR34-like [K12890]
104598954: serine/arginine-rich-splicing factor SR34-like [K12890]
104605089: serine/arginine-rich splicing factor SC35-like [K12891]
104605977: serine/arginine-rich splicing factor SC35-like [K12891]
104594166: serine/arginine-rich splicing factor RS31-like [K12893]
104604712: serine/arginine-rich splicing factor RS31-like [K12893]
RS41 (104612697): serine/arginine-rich splicing factor RS41 [K12893]
104593238: serine/arginine-rich splicing factor RSZ21A-like [K12896]
104594688: serine/arginine-rich splicing factor RS2Z32-like [K12896]
104605337: serine/arginine-rich splicing factor RSZ21-like [K12896]
104607901: serine/arginine-rich splicing factor RSZ21A [K12896]
104612357: serine/arginine-rich splicing factor RSZ22-like [K12896]
104596011: serine/arginine-rich splicing factor SR45a-like [K12897]
104604387: serine/arginine-rich splicing factor SR45a [K12897]
104593539: serine/arginine-rich SC35-like splicing factor SCL33 [K12900]
SCL30 (104597189): serine/arginine-rich SC35-like splicing factor SCL30 [K12900]
104599087: serine/arginine-rich SC35-like splicing factor SCL33 [K12900]
104602453: serine/arginine-rich SC35-like splicing factor SCL30 [K12900]
SCL28 (104613366): serine/arginine-rich SC35-like splicing factor SCL28 [K12900]

This pathway is Spliceosome - Nelumbo nucifera (sacred lotus).
KEGG pathway nnu03040
Class: Genetic Information Processing > Transcription

After transcription, eukaryotic mRNA precursors contain protein-coding exons and noncoding introns. In the following splicing, introns are excised and exons are joined by a macromolecular complex, the spliceosome. The standard spliceosome is made up of five small nuclear ribonucleoproteins (snRNPs), U1, U2, U4, U5, and U6 snRNPs, and several spliceosome-associated proteins (SAPs). Spliceosomes are not a simple stable complex, but a dynamic family of particles that assemble on the mRNA precursor and help fold it into a conformation that allows transesterification to proceed. Various spliceosome forms (e.g. A-, B- and C-complexes) have been identified.
